Gibberellin biosynthesis III (early C-13 hydroxylation)

Organism: Theobroma cacao
Source: Plant Reactome R-TCA-1119294; GO: gibberellin biosynthetic process (GO:0009686)

Inferred computationally, by protein orthology, from the curated rice pathway; names of forms and residue numbers follow that pathway's proteins.

Parent pathway: Hormone signaling, transport, and metabolism

Steps in order:

Reaction 1: GA53+O2+alpha-ketoglutarate->GA44+CO2+succinate
GA53 + O2 + 2OG -> GA44 + CO2 + SUCCA
Compartment: cytosol
Catalysed by: gibberellin 20-oxidase, gibberellin 2-beta-dioxygenase activity (EC 1.14.11.13)
Where:
  GA53 = gibberellin A53
  2OG = 2-oxoglutarate(2-)
  GA44 = gibberellin A44
  SUCCA = succinate(2-)
  gibberellin 20-oxidase = any of Homologues of gibberellin 2-beta-dioxygenase 7 (LOC_OS07G01340.1), TCM_034705
  Homologues of gibberellin 2-beta-dioxygenase 7 (LOC_OS07G01340.1) = any of TCM_031082, TCM_030156, TCM_031076, TCM_031081
Leads to: step 2

Reaction 2: GA44+alpha-ketoglutarate+O2->GA19+succinate+CO2
GA44 + O2 + 2OG -> GA19 + CO2 + SUCCA
Compartment: cytosol
Catalysed by: gibberellin 20-oxidase, gibberellin 2-beta-dioxygenase activity (EC 1.14.11.13)
Where:
  GA19 = gibberellin A19
Leads to: step 4, step 3

Reaction 3: GA19+O2+alpha-ketoglutarate->GA20+CO2+succinate
GA19 + O2 + 2OG -> GA20 + CO2 + SUCCA
Compartment: cytosol
Where:
  GA20 = gibberellin A20

Reaction 4: GA19+O2+alpha-ketoglutarate->GA17+succinate+CO2
GA19 + O2 + 2OG -> GA17 + CO2 + SUCCA
Compartment: cytosol
Catalysed by: gibberellin 20-oxidase, gibberellin 2-beta-dioxygenase activity (EC 1.14.11.13)
Where:
  GA17 = gibberellin A17

Members (5): TCM_030156, TCM_031076, TCM_031081, TCM_031082, TCM_034705